# Sphingolipid metabolism - Anopheles darlingi (American malaria mosquito)
KEGG pathway adar00600
Organism: Anopheles darlingi (American malaria mosquito) (Eukaryotes > Animals > Insects > Diptera)
Genes are placed on KEGG's reference pathway by orthology. The organism may not use every step.
Only part of this genome's gene assignments is listed here.
Class: Metabolism > Lipid metabolism

Sphingosine biosynthesis (module M00099, complete in this genome):
1. Palmitoyl-CoA => 3-Dehydrosphinganine. Reaction R01281.
2. 3-Dehydrosphinganine => Sphinganine. Sphinganine + NADP+ <=> 3-Dehydrosphinganine + NADPH + H+ (R02978, EC 1.1.1.102). Catalysed by 3-dehydrosphinganine reductase: Kdsr (125951191).
3. Sphinganine => Dihydroceramide. Acyl-CoA + Sphinganine <=> CoA + Dihydroceramide (R06517, EC 2.3.1.291). Catalysed by sphingoid base N-palmitoyltransferase: 125948792.
4. Dihydroceramide => N-Acylsphingosine. Reaction R06519.
5. N-Acylsphingosine => Sphingosine. N-Acylsphingosine + H2O <=> Fatty acid + Sphingosine (R01494, EC 3.5.1.23). Catalysed by alkaline ceramidase: bwa (125952533).

Further reactions:
* N-Acylsphingosine => Glucosylceramide. UDP-glucose + N-Acylsphingosine <=> UDP + Glucosylceramide (R01497, EC 2.4.1.80). Catalysed by ceramide glucosyltransferase: GlcT (125953614).
* Sphingosine 1-phosphate => Ethanolamine phosphate. Sphingosine 1-phosphate <=> Ethanolamine phosphate + Hexadecenal (R06516, EC 4.1.2.27). Catalysed by sphinganine-1-phosphate aldolase: Sply (125950035).
* Sphinganine 1-phosphate => Ethanolamine phosphate. Sphinganine 1-phosphate <=> Ethanolamine phosphate + Hexadecanal (R02464, EC 4.1.2.27). Catalysed by sphinganine-1-phosphate aldolase: Sply.
* Sphinganine 1-phosphate => Sphinganine. Sphinganine 1-phosphate + H2O <=> Sphinganine + Orthophosphate (R06520, EC 3.1.3.4, 3.1.3.-). Catalysed by sphingosine-1-phosphate phosphatase 1: 125949845.
* N-Acylsphingosine => Ceramide 1-phosphate. ATP + N-Acylsphingosine <=> ADP + Ceramide 1-phosphate (R01495, EC 2.7.1.138). Catalysed by ceramide kinase: 125947928.
* Ceramide 1-phosphate => N-Acylsphingosine. Ceramide 1-phosphate + H2O <=> N-Acylsphingosine + Orthophosphate (R06522, EC 3.1.3.4, 3.1.3.-). Catalysed by sphingosine-1-phosphate phosphatase 1: 125949845.
* N-Acylsphingosine => Ceramide phosphoethanolamine. CDP-ethanolamine + N-Acylsphingosine <=> CMP + Ceramide phosphoethanolamine (R01503, EC 2.7.8.48). Catalysed by ceramide phosphoethanolamine synthase: Cpes (125953986).
* Sphingomyelin => N-Acylsphingosine. Sphingomyelin + H2O <=> N-Acylsphingosine + Choline phosphate (R02541, EC 3.1.4.12). Catalysed by sphingomyelin phosphodiesterase 2: nSMase (125952362); sphingomyelin phosphodiesterase 4: 125956692.
* N-Acylsphingosine <=> Sphingomyelin. N-Acylsphingosine + Phosphatidylcholine <=> Sphingomyelin + 1,2-Diacyl-sn-glycerol (R08969, EC 2.7.8.27). Catalysed by sphingomyelin synthase / ceramide phosphoethanolamine synthase / phosphatidylethanolamine phospholipase C: 125949936.
* N-Acylsphingosine => Ceramide phosphoethanolamine. Phosphatidylethanolamine + N-Acylsphingosine <=> Ceramide phosphoethanolamine + 1,2-Diacyl-sn-glycerol (R13541, EC 2.7.8.48). Catalysed by sphingomyelin synthase / ceramide phosphoethanolamine synthase / phosphatidylethanolamine phospholipase C: 125949936; ceramide phosphoethanolamine synthase / phosphatidylethanolamine phospholipase C: 125954797.
* Sphingosine => N-Acylsphingosine. Acyl-CoA + Sphingosine <=> CoA + N-Acylsphingosine (R01496, EC 2.3.1.291). Catalysed by sphingoid base N-palmitoyltransferase: 125948792.
* Glucosylceramide => N-Acylsphingosine. Glucosylceramide + H2O <=> D-Glucose + N-Acylsphingosine (R01498, EC 3.2.1.45). Catalysed by glucosylceramidase: 125950752; non-lysosomal glucosylceramidase: 125960035.
* Lactosylceramide => Glucosylceramide. Lactosylceramide + H2O <=> Glucosylceramide + D-Galactose (R03355, EC 3.2.1.23). Catalysed by beta-galactosidase: 125949515.
* Gangliotriaosylceramide-II3 sulfate => Lactosylceramide sulfate. Gangliotriaosylceramide-II3 sulfate + H2O <=> Lactosylceramide sulfate + N-Acetyl-D-galactosamine (R12963, EC 3.2.1.52). Catalysed by hexosaminidase: 125948697.
* Sphingosine 1-phosphate => Sphingosine. Sphingosine 1-phosphate + H2O <=> Sphingosine + Orthophosphate (R06521, EC 3.1.3.4, 3.1.3.-). Catalysed by sphingosine-1-phosphate phosphatase 1: 125949845.
* Globoside => alpha-D-Galactosyl-(1->4)-beta-D-galactosyl-(1->4)-beta-D-glucosyl-(1<->1)-ceramide. alpha-D-Galactosyl-(1->4)-beta-D-galactosyl-(1->4)-beta-D-glucosyl-(1<->1)-ceramide + N-Acetyl-D-galactosamine <=> Globoside + H2O (R04184, EC 3.2.1.52). Catalysed by hexosaminidase: 125948697.
* D-Galactosyl-N-acetyl-D-galactosaminyl-(N-acetylneuraminyl)-D-galactosyl-D-glucosylceramide => N-Acetyl-D-galactosaminyl-(N-acetylneuraminyl)-D-galactosyl-D-glucosylceramide. D-Galactosyl-N-acetyl-D-galactosaminyl-(N-acetylneuraminyl)-D-galactosyl-D-glucosylceramide + H2O <=> N-Acetyl-D-galactosaminyl-(N-acetylneuraminyl)-D-galactosyl-D-glucosylceramide + D-Galactose (R04633, EC 3.2.1.23). Catalysed by beta-galactosidase: 125949515.
* N-Acetyl-D-galactosaminyl-(N-acetylneuraminyl)-D-galactosyl-D-glucosylceramide => GM3. N-Acetyl-D-galactosaminyl-(N-acetylneuraminyl)-D-galactosyl-D-glucosylceramide + H2O <=> GM3 + N-Acetyl-D-galactosamine (R04586, EC 3.2.1.52). Catalysed by hexosaminidase: 125948697.
* GA1 => GA2. GA1 + H2O <=> GA2 + D-Galactose (R05112, EC 3.2.1.23). Catalysed by beta-galactosidase: 125949515.
* GA2 => Lactosylceramide. GA2 + H2O <=> Lactosylceramide + N-Acetyl-D-galactosamine (R03492, EC 3.2.1.52). Catalysed by hexosaminidase: 125948697.
* D-Glucosylsphingosine => Sphingosine. D-Glucosylsphingosine + H2O <=> D-Glucose + Sphingosine (R13178, EC 3.2.1.45). Catalysed by glucosylceramidase: 125950752; non-lysosomal glucosylceramidase: 125960035.

Other genes on the map:
* Sap-r (125948644): saposin [K12382]
* CheA7a (125952460): ganglioside GM2 activator [K12383]

Modules complete in this genome:
* Sphingosine biosynthesis (M00099)
* Ceramide biosynthesis (M00094)
